# Solute transport > channels > non-specific cation channel (PQL1)

Organism: Spirodela polyrhiza
Source: MapMan bin assignment (MapMan store resource 545)

Genes assigned to this bin (2):
- spipo3g0018700
- spipo3g0111800

Identifier: 24.3.18
Parent bin: Solute transport > channels
